Pathway: DNA replication - Nothoprocta perdicaria (Chilean tinamou)
KEGG pathway npd03030
Organism: Nothoprocta perdicaria (Chilean tinamou) (Eukaryotes > Animals > Birds > Palaeognathae)
Genes are placed on KEGG's reference pathway by orthology. The organism may not use every step.
Class: Genetic Information Processing > Replication and repair

A complex network of interacting proteins and enzymes is required for DNA replication. Generally, DNA replication follows a multistep enzymatic pathway. At the DNA replication fork, a DNA helicase (DnaB or MCM complex) precedes the DNA synthetic machinery and unwinds the duplex parental DNA in cooperation with the SSB or RPA. On the leading strand, replication occurs continuously in a 5 to 3 direction, whereas on the lagging strand, DNA replication occurs discontinuously by synthesis and joining of short Okazaki fragments. In prokaryotes, the leading strand replication apparatus consists of a DNA polymerase (pol III core), a sliding clamp (beta), and a clamp loader (gamma delta complex). The DNA primase (DnaG) is needed to form RNA primers. Normally, during replication of the lagging-strand DNA template, an RNA primer is removed either by an RNase H or by the 5 to 3 exonuclease activity of DNA pol I, and the DNA ligase joins the Okazaki fragments. In eukaryotes, three DNA polymerases (alpha, delta, and epsilon) have been identified. DNA primase forms a permanent complex with DNA polymerase alpha. PCNA and RFC function as a clamp and a clamp loader. FEN 1 and RNase H1 remove the RNA from the Okazaki fragments and DNA ligase I joins the DNA.

Genes
MCM5 (112958408): DNA replication licensing factor MCM5 [K02209; EC 5.6.2.3]
MCM4 (112947423): DNA replication licensing factor MCM4 [K02212; EC 5.6.2.3]
POLA1 (112946751): DNA polymerase alpha catalytic subunit isoform X1 [K02320; EC 2.7.7.7]
POLA2 (112956464): DNA polymerase alpha subunit B [K02321]
POLE (112956378): DNA polymerase epsilon catalytic subunit A [K02324; EC 2.7.7.7]
POLE2 (112957797): DNA polymerase epsilon subunit 2 isoform X1 [K02325; EC 2.7.7.7]
POLE3 (112956126): DNA polymerase epsilon subunit 3 [K02326; EC 2.7.7.7]
MCM2 (112958767): DNA replication licensing factor MCM2 [K02540; EC 5.6.2.3]
MCM3 (112949019): DNA replication licensing factor MCM3 [K02541; EC 5.6.2.3]
MCM6 (112948618): DNA replication licensing factor MCM6 isoform X1 [K02542; EC 5.6.2.3]
112954126: uncharacterized protein LOC112954126 [K02684; EC 2.7.7.102]
PRIM2 (112945152): DNA primase large subunit [K02685]
SSBP1 (112945634): single-stranded DNA-binding protein, mitochondrial [K03111]
RNASEH1 (112945479): ribonuclease H1 [K03469; EC 3.1.26.4]
POLD3 (112949168): DNA polymerase delta subunit 3 [K03504]
POLE4 (112943941): DNA polymerase epsilon subunit 4 [K03506; EC 2.7.7.7]
FEN1 (112952714): flap endonuclease 1 [K04799; EC 3.1.-.-]
PCNA (112950905): proliferating cell nuclear antigen [K04802]
RPA1 (112954583): replication protein A 70 kDa DNA-binding subunit [K07466]
RPA2 (112951883): replication protein A 32 kDa subunit [K10739]
RPA3 (112944767): replication protein A 14 kDa subunit [K10740]
DNA2 (112950209): DNA replication ATP-dependent helicase/nuclease DNA2 [K10742; EC 5.6.2.3, 3.1.-.-]
RNASEH2B (112959327): ribonuclease H2 subunit B [K10744]
LIG1 (112954082): DNA ligase 1 [K10747; EC 6.5.1.1, 6.5.1.6, 6.5.1.7]
RFC1 (112945924): replication factor C subunit 1 isoform X1 [K10754]
RFC4 (112952555): replication factor C subunit 4 [K10755]
RFC2 (112956724): replication factor C subunit 2 [K10755]
RFC3 (112942886): replication factor C subunit 3 [K10756]
RFC5 (112950377): replication factor C subunit 5 [K10756]
